FAD biosynthesis in Thermus thermamylovorans

Class: Cofactor biosynthesis. Proteins placed by automatic annotation (unreviewed entries).

Sub-pathway: FAD from FMN
Step 1 of 1: FAD synthase (EC 2.7.7.2); riboflavin kinase (EC 2.7.1.26). Genes: ribF (ETP66_02095, A0A4V2IV98)
  FMN + ATP + H(+) = FAD + diphosphate [RHEA:17237]
  riboflavin + ATP = FMN + ADP + H(+) [RHEA:14357]
